Organism: Dietzia timorensis. Proteins placed by automatic annotation (unreviewed entries).

Sub-pathway: FAD from FMN
Step 1 of 1: FAD synthase (EC 2.7.7.2); riboflavin kinase (EC 2.7.1.26). Genes: BJL86_1817 (A0A173LLY4)
  FMN + ATP + H(+) = FAD + diphosphate [RHEA:17237]
  riboflavin + ATP = FMN + ADP + H(+) [RHEA:14357]

Pathway: FAD biosynthesis (cofactor biosynthesis) in Dietzia timorensis.
